A KEGG organism pathway
Organism: Halomonas qaidamensis (Prokaryotes > Bacteria > other Gammaproteobacteria > Halomonas)
Genes are placed on KEGG's reference pathway by orthology. The organism may not use every step.

## Reactions
* L-Glutamate => L-Glutamyl 5-phosphate. ATP + L-Glutamate <=> ADP + L-Glutamyl 5-phosphate (R00239, EC 2.7.2.11). Catalysed by glutamate 5-kinase: proB (K1Y77_16100).
* L-Glutamyl 5-phosphate => L-Glutamate 5-semialdehyde. L-Glutamate 5-semialdehyde + Orthophosphate + NADP+ <=> L-Glutamyl 5-phosphate + NADPH + H+ (R03313, EC 1.2.1.41). Catalysed by glutamate-5-semialdehyde dehydrogenase: K1Y77_06980.

Name of this pathway: Carbapenem biosynthesis - Halomonas qaidamensis
KEGG pathway hqd00332
Class: Metabolism > Biosynthesis of other secondary metabolites

Carbapenems are broad-spectrum beta-lactam antibiotics, which are often considered as the antibiotics of last resort. A naturally occurring carbapenem, thienamycin, was first discovered in Streptomyces cattleya. This diagram shows how a simple carbapenem, carbapenem-3-carboxylate, is synthesized from malonyl-CoA and pyrroline-5-carboxylate. For structurally complex carbapenems, such as thienamycin, olivanic acid, epi-thienamycin and carbapenems of the OA-6129 group, uncertainty remains about the mechanism and timing for the inversion of the C-5 carbapenam bridgehead, the desaturation of the C-2/C-3 bond and the attachment of the C-2 and C-6 side chains.
